Transport, Outer Membrane in Crenobacter luteus CN10
Subsystem of EMBL GEMs Crenobacter luteus CN10, a genome-scale metabolic model of Crenobacter luteus CN10. It holds 25 reactions and 9 genes.
The model file names no subsystems; reactions are grouped by the subsystem or pathway that their identifiers have in BiGG, VMH, KEGG or MetaCyc, so a group may be only a fragment of its pathway.

reaction | equation | compartment | EC | gene rule | PMID
3,4DHBZt2 | 3,4-Dihydroxybenzoate [extracellular space] <-> 3,4-Dihydroxybenzoate [periplasm] | several | - | - | -
4-hydroxybenzaldehyde transport via diffusion (extracellular to periplasm) | 4-Hydroxybenzaldehyde [extracellular space] <-> 4-Hydroxybenzaldehyde [periplasm] | several | - | WP_066612660.1 | -
4-Hydroxybenzoate transport (extracellular) | 4-Hydroxybenzoate [extracellular space] <-> 4-Hydroxybenzoate [periplasm] | several | - | WP_066612660.1 | -
Benzaldehyde transport via diffusion (Extra-organism to periplasm) | Benzaldehyde [periplasm] <-> Benzaldehyde [extracellular space] | several | - | WP_066612660.1 | -
Benzoate transport via diffusion (extracellular to periplasm) | Benzoate [extracellular space] <-> Benzoate [periplasm] | several | - | WP_066612660.1 | -
CHOLS LPAREN ex RPAREN | Choline sulfate [extracellular space] <-> Choline sulfate [periplasm] | several | - | WP_066611437.1 | -
Cromate transport via diffusion (extracellular to periplasm) | Chromate [extracellular space] <-> Chromate [periplasm] | several | - | WP_066612660.1 | -
Fatty acid (dodecanoate) transport via facilitated irreversible diffusion (extracellular to periplasm) | Dodecanoate (n-C12:0) [extracellular space] -> Dodecanoate (n-C12:0) [periplasm] | several | - | WP_066609819.1 or WP_082824160.1 | -
Fe-enterobactin transport via ton system (extracellular) | Fe-enterobactin [extracellular space] + H+ [periplasm] -> H+ [cytosol] + Fe-enterobactin [periplasm] | several | - | - | -
Guanine transport via diffusion (extracellular to periplasm) | Guanine [extracellular space] <-> Guanine [periplasm] | several | - | WP_066612660.1 | -
Hexadecanoate transport via facilitated irreversible diffusion (extracellular to periplasm) | Hexadecanoate (n-C16:0) [extracellular space] -> Hexadecanoate (n-C16:0) [periplasm] | several | - | WP_066609819.1 or WP_082824160.1 | -
Hexadecenoate transport via facilitated irreversible diffusion (extracellular to periplasm) | Hexadecenoate (n-C16:1) [extracellular space] -> Hexadecenoate (n-C16:1) [periplasm] | several | - | WP_066609819.1 or WP_082824160.1 | -
4-hydroxyphenylacetate transport via diffusion (extracellular to periplasm) | 4-Hydroxyphenylacetate [extracellular space] <-> 4-Hydroxyphenylacetate [periplasm] | several | - | WP_066610239.1 or WP_066613145.1 | -
KDO(2)-lipid IV A transport via vector (periplasm to extracellular) | KDO(2)-lipid IV(A) [periplasm] -> KDO(2)-lipid IV(A) [extracellular space] | several | - | - | -
Octadecanoate transport via facilitated irreversible diffusion (extracellular to periplasm) | Octadecanoate (n-C18:0) [extracellular space] -> Octadecanoate (n-C18:0) [periplasm] | several | - | WP_066609819.1 or WP_082824160.1 | -
Octadecenoate (n-C18:1) transport via facilitated irreversible diffusion (extracellular to periplasm) | Octadecenoate (n-C18:1) [extracellular space] -> Octadecenoate (n-C18:1) [periplasm] | several | - | WP_066609819.1 or WP_082824160.1 | -
Oxalate:Formate antiporter (extracellular to periplasm) | Oxalate [extracellular space] <-> Oxalate [periplasm] | several | - | WP_066612660.1 | -
Salmochelin S4 Fe III transport via ton system extracellular | H+ [periplasm] + Salmochelin-S4-Fe-III [extracellular space] -> H+ [cytosol] + Salmochelin-S4-Fe-III [periplasm] | several | - | - | -
Toluene  outer membrane porin transport | Toluene [extracellular space] <-> Toluene [periplasm] | several | - | WP_066612660.1 | -
Tetradecanoate transport via facilitated irreversible diffusion (extracellular to periplasm) | Tetradecanoate (n-C14:0) [extracellular space] -> Tetradecanoate (n-C14:0) [periplasm] | several | - | WP_066609819.1 or WP_082824160.1 | -
Tetradecenoate transport via facilitated irreversible diffusion (extracellular to periplasm) | Tetradecenoate (n-C14:1) [extracellular space] -> Tetradecenoate (n-C14:1) [periplasm] | several | - | WP_066609819.1 or WP_082824160.1 | -
Novobiocin transport via diffusion (extracellular to periplasm) | Novobiocin [extracellular space] <-> Novobiocin [periplasm] | several | - | none (spontaneous) | -
Novobiocin transport via TolC system | H+ [periplasm] + Novobiocin [periplasm] -> H+ [cytosol] + Novobiocin [extracellular space] | several | - | WP_066611231.1 and WP_066613627.1 and WP_082824139.1 | -
Rifampin transport via diffusion (extracellular to periplasm) | Rifampin [extracellular space] <-> Rifampin [periplasm] | several | - | none (spontaneous) | -
Rifampin transport via TolC system | H+ [periplasm] + Rifampin [periplasm] -> H+ [cytosol] + Rifampin [extracellular space] | several | - | WP_066611231.1 and WP_066613627.1 and WP_082824139.1 | -

Genes: WP_066612660.1, WP_066611437.1, WP_066609819.1, WP_082824160.1, WP_066610239.1, WP_066613145.1, WP_066611231.1, WP_066613627.1, WP_082824139.1